Organism: Gossypium hirsutum
Source: MapMan bin assignment (PLAZA 5.0)

Genes assigned to this bin (2):
- Gohir.D08G159800
- Gohir.A08G138500

MapMan bin: Multi-process regulation > Programmed Cell Death (PCD) system > PCD suppressor protein kinase (ADI3)
Identifier: 27.2.7
Parent bin: Multi-process regulation > Programmed Cell Death (PCD) system
